Protein translocation > chloroplast > inner envelope TIC translocation system > co-chaperone (Tic40)
Solanum lycopersicum, MapMan bin assignment (MapMan store resource 539)

Identifier: 23.1.3.3
Parent bin: Protein translocation > chloroplast > inner envelope TIC translocation system

Genes assigned to this bin (1):
- LOC101251351 (protein TIC 40, chloroplastic)
